# Caprolactam degradation - Tahibacter amnicola
KEGG pathway tamn00930
Organism: Tahibacter amnicola (Prokaryotes > Bacteria > other Gammaproteobacteria > Tahibacter)
Genes are placed on KEGG's reference pathway by orthology. The organism may not use every step.
Class: Metabolism > Xenobiotics biodegradation and metabolism

Reactions
* 5-Carboxy-2-pentenoyl-CoA => (3S)-3-Hydroxyadipyl-CoA. 5-Carboxy-2-pentenoyl-CoA + H2O <=> (3S)-3-Hydroxyadipyl-CoA (R06942, EC 4.2.1.17). Catalysed by 3-hydroxyacyl-CoA dehydrogenase / enoyl-CoA hydratase / 3-hydroxybutyryl-CoA epimerase: N4264_08500.
* (3S)-3-Hydroxyadipyl-CoA => 3-Oxoadipyl-CoA. (3S)-3-Hydroxyadipyl-CoA + NAD+ <=> 3-Oxoadipyl-CoA + NADH + H+ (R06941, EC 1.1.1.35). Catalysed by 3-hydroxyacyl-CoA dehydrogenase / enoyl-CoA hydratase / 3-hydroxybutyryl-CoA epimerase: N4264_08500.
* Cyclohexane => Cyclohexanol. Cyclohexane + Oxygen + NADH + H+ <=> Cyclohexanol + NAD+ + H2O (R06945, EC 1.14.15.3). Catalysed by alkane 1-monooxygenase: N4264_09050.
